Organism: Erigeron canadensis
Source: MapMan bin assignment (PLAZA 5.0)

Genes assigned to this bin (3):
- ECA234G1224
- ECA236G3195
- ECA240G2123

MapMan bin: Photosynthesis > photophosphorylation > photosystem II > assembly > assembly factor (HCF243)
Identifier: 1.1.1.3.6
Parent bin: Photosynthesis > photophosphorylation > photosystem II > assembly
